Malonyl-CoA biosynthesis in Marinobacterium stanieri

Class: Lipid metabolism. Proteins placed by automatic annotation (unreviewed entries).

Sub-pathway: malonyl-CoA from acetyl-CoA
Step 1 of 1: biotin carboxylase (EC 6.3.4.14). Genes: SAMN05421647_104308 (A0A1N6SJL1)
  N(6)-biotinyl-L-lysyl-[protein] + hydrogencarbonate + ATP = N(6)-carboxybiotinyl-L-lysyl-[protein] + ADP + phosphate + H(+) [RHEA:13501]
Step 1 of 1: acetyl-CoA carboxytransferase (EC 2.1.3.15). Genes: accD (SAMN05421647_10241, A0A1N6PU63), accA (SAMN05421647_108151, A0A1N6VBP4)
  N(6)-carboxybiotinyl-L-lysyl-[protein] + acetyl-CoA = N(6)-biotinyl-L-lysyl-[protein] + malonyl-CoA [RHEA:54728]
